# Aminobenzoate degradation - Streptomyces lunaelactis
KEGG pathway slk00627
Organism: Streptomyces lunaelactis (Prokaryotes > Bacteria > Actinomycetota > Streptomyces)
Derived from the reference map by orthology, which does not show that the pathway is active here.
Class: Metabolism > Xenobiotics biodegradation and metabolism

## Reactions
* Anthranilate => Anthraniloyl-CoA. ATP + Anthranilate + CoA <=> AMP + Diphosphate + Anthraniloyl-CoA (R00982, EC 6.2.1.32). Catalysed by 2-aminobenzoate-CoA ligase: SLUN_30220.
* Anthraniloyl-CoA => 2-Amino-5-oxocyclohex-1-enecarbonyl-CoA. Anthraniloyl-CoA + Oxygen + 2 NADH + 2 H+ <=> 2-Amino-5-oxocyclohex-1-enecarbonyl-CoA + H2O + 2 NAD+ (R03998, EC 1.14.13.40). Catalysed by anthraniloyl-CoA monooxygenase: SLUN_30210.
* Anthraniloyl-CoA => 2-Amino-5-oxocyclohex-1-enecarbonyl-CoA. Anthraniloyl-CoA + Oxygen + 2 NADPH + 2 H+ <=> 2-Amino-5-oxocyclohex-1-enecarbonyl-CoA + H2O + 2 NADP+ (R03999, EC 1.14.13.40). Catalysed by anthraniloyl-CoA monooxygenase: SLUN_30210.
* Benzoyl phosphate => Benzoate. Benzoyl phosphate + H2O <=> Benzoate + Orthophosphate (R01421, EC 3.6.1.7). Catalysed by acylphosphatase: SLUN_28310.
* Phenol => 4-Hydroxybenzoate. 4-Hydroxybenzoate <=> Phenol + CO2 (R01238, EC 4.1.1.61). Catalysed by flavin prenyltransferase: SLUN_21360, SLUN_23190.
* Crotonoyl-CoA => (S)-3-Hydroxybutanoyl-CoA. (S)-3-Hydroxybutanoyl-CoA <=> Crotonoyl-CoA + H2O (R03026, EC 4.2.1.17). Catalysed by enoyl-CoA hydratase: SLUN_27680.
* Benzonitrile => Benzoate. Benzonitrile + 2 H2O <=> Benzoate + Ammonia (R05591, EC 3.5.5.1). Catalysed by nitrilase: SLUN_04650.
* Benzamide => Benzoate. Benzamide + H2O <=> Benzoate + Ammonia (R05590, EC 3.5.1.4). Catalysed by amidase: SLUN_04515, SLUN_13365, SLUN_32370.
